Lipid metabolism > fatty acid metabolism > citrate shuttle > ATP-dependent citrate lyase heterodimer > subunit alpha
Solanum tuberosum, MapMan bin assignment (Mercator4 v7, UniTato)

Identifier: 5.1.1.2.1
Parent bin: Lipid metabolism > fatty acid metabolism > citrate shuttle > ATP-dependent citrate lyase heterodimer

Genes assigned to this bin (3):
- Soltu.DM.05G009060
- Soltu.DM.01G040790
- Soltu.DM.04G014270
